Upstream protein: Srsf1
Organism: Mus musculus (translated from human by orthology)
Modification: phosphorylation
Evidence: text mining, prediction, high-throughput screens or automatic expansion of pathway diagrams; not curated as such by hand; the effect may be indirect
Protein name: Serine/arginine-rich splicing factor 1

Proteins and sites reported downstream:
Rela: Ser534 [REACH; PMID 22383703]; Ser538 [REACH; PMID 22383703]